Fructose and mannose metabolism in Amycolatopsis marina CGMCC 4 3568
Subsystem of EMBL GEMs Amycolatopsis marina CGMCC 4 3568, a genome-scale metabolic model of Amycolatopsis marina CGMCC 4 3568. It holds 4 reactions and 6 genes.
The model file names no subsystems; reactions are grouped by the subsystem or pathway that their identifiers have in BiGG, VMH, KEGG or MetaCyc, so a group may be only a fragment of its pathway.

1. D Fructose 1 phosphate D glyceraldehyde 3 phosphate lyase, EC 4.1.2.13
   D-Fructose 1-phosphate ⇌ Dihydroxyacetone phosphate + D-Glyceraldehyde  (cytosol)
   Genes: WP_091669963.1 or WP_091676050.1

2. Mannose 1 phosphate guanylyltransferase, EC 2.7.7.13
   GTP + H+ + D-Mannose 1-phosphate → GDP-D-mannose + Diphosphate  (cytosol)
   Genes: WP_091679495.1

3. L-rhamnose transport via proton symport
   H+ [extracellular space] + L-Rhamnose [extracellular space] → H+ [cytosol] + L-Rhamnose [cytosol]

4. D sorbitol dehydrogenase  D fructose producing, EC 1.1.1.15
   NAD+ + D-Sorbitol → D-Fructose + H+ + NADH  (cytosol)
   Genes: WP_091669910.1 or WP_091673821.1 or WP_091673921.1

Genes: WP_091669963.1, WP_091676050.1, WP_091679495.1, WP_091669910.1, WP_091673821.1, WP_091673921.1